Protein biosynthesis > organelle machinery > mitochondrial ribosome > large ribosomal subunit proteome > component mtRPL14
Miscanthus sinensis, MapMan bin assignment (PLAZA 5.0)

Identifier: 17.7.1.1.13
Parent bin: Protein biosynthesis > organelle machinery > mitochondrial ribosome > large ribosomal subunit proteome

Genes assigned to this bin (2):
- Misin15G187300
- Misin15G189200
